N-Glycan biosynthesis - Ixodes scapularis (black-legged tick)
KEGG pathway isc00510
Organism: Ixodes scapularis (black-legged tick) (Eukaryotes > Animals > other Arthropods > Chelicerates)
Derived from the reference map by orthology, which does not show that the pathway is active here.
Class: Metabolism > Glycan biosynthesis and metabolism

N-glycans or asparagine-linked glycans are major constituents of glycoproteins in eukaryotes. N-glycans are covalently attached to asparagine with the consensus sequence of Asn-X-Ser/Thr by an N-glycosidic bond, GlcNAc b1- Asn. Biosynthesis of N-glycans begins on the cytoplasmic face of the ER membrane with the transferase reaction of UDP-GlcNAc and the lipid-like precursor P-Dol (dolichol phosphate) to generate GlcNAc a1- PP-Dol. After sequential addition of monosaccharides by ALG glycosyltransferases, the N-glycan precursor is attached by the OST (oligosaccharyltransferase) complex to the polypeptide chain that is being synthesized and translocated through the ER membrane. The protein-bound N-glycan precursor is subsequently trimmed, extended, and modified in the ER and Golgi by a complex series of reactions catalyzed by membrane-bound glycosidases and glycosyltransferases. N-glycans thus synthesized are classified into three types: high-mannose type, complex type, and hybrid type. Defects in N-glycan biosynthesis lead to a variety of human diseases known as congenital disorders of glycosylation.

## Reactions
* Dolichyl phosphate => N-Acetyl-D-glucosaminyldiphosphodolichol. UDP-N-acetyl-alpha-D-glucosamine + Dolichyl phosphate <=> UMP + N-Acetyl-D-glucosaminyldiphosphodolichol (R05969, EC 2.7.8.15). Catalysed by UDP-N-acetylglucosamine--dolichyl-phosphate N-acetylglucosaminephosphotransferase: Alg7 (115318922).
* N-Acetyl-D-glucosaminyldiphosphodolichol => N,N'-Chitobiosyldiphosphodolichol. UDP-N-acetyl-D-glucosamine + N-Acetyl-D-glucosaminyldiphosphodolichol <=> UDP + N,N'-Chitobiosyldiphosphodolichol (R05970, EC 2.4.1.141). Catalysed by beta-1,4-N-acetylglucosaminyltransferase: Alg14 (8035557).
* (GlcNAc)2 (Man)7 (PP-Dol)1 => (GlcNAc)2 (Man)8 (PP-Dol)1. Dolichyl phosphate D-mannose + G10596 <=> Dolichyl phosphate + G10597 (R06260, EC 2.4.1.260). Catalysed by alpha-1,6-mannosyltransferase: Alg12 (8037712).
* (Glc)3 (GlcNAc)2 (Man)9 (PP-Dol)1 + Protein asparagine => Dolichyl diphosphate + (Glc)3 (GlcNAc)2 (Man)9 (Asn)1. Protein asparagine + G00008 <=> Dolichyl diphosphate + G00009 (R05976, EC 2.4.99.18). Catalysed by dolichyl-diphosphooligosaccharide---protein glycosyltransferase: Stt3A (115319911), Stt3B (8039949); dolichyl-diphosphooligosaccharide---protein glycosyltransferase subunit 2 (ribophorin II): OstDelta (115324651); dolichyl-diphosphooligosaccharide---protein glycosyltransferase subunit DAD1/OST2: Dad1 (8024391); dolichyl-diphosphooligosaccharide---protein glycosyltransferase subunit DDOST/WBP1: Ost48 (8029943); oligosaccharyltransferase complex subunit OSTC: 8028475; transmembrane protein 258: kud (8027925); dolichyl-diphosphooligosaccharide--protein glycosyltransferase subunit KCP2: 8032416.
* GDP-mannose + Dolichyl phosphate => Dolichyl phosphate D-mannose. GDP-mannose + Dolichyl phosphate <=> GDP + Dolichyl phosphate D-mannose (R01009, EC 2.4.1.83). Catalysed by dolichol-phosphate mannosyltransferase: Dpm1 (8025171).
* (GlcNAc)2 (Man)5 (Asn)1 => (GlcNAc)3 (Man)5 (Asn)1. UDP-N-acetyl-D-glucosamine + G00012 <=> UDP + G00013 (R05983, EC 2.4.1.101). Catalysed by alpha-1,3-mannosyl-glycoprotein beta-1,2-N-acetylglucosaminyltransferase: 8033489.
* Dolichyl diphosphate => Dolichyl phosphate. Dolichyl diphosphate + H2O <=> Dolichyl phosphate + Orthophosphate (R01004, EC 3.6.1.43). Catalysed by dolichyldiphosphatase: 8030920.
